Organism: Oryza alta
Source: MapMan bin assignment (PLAZA 5.0)

Electron donor complex (5):
GWHGAZTO004899, GWHGAZTO032077, GWHGAZTO033121, GWHGAZTO046060, GWHGAZTO057234

Scaffold protein (3):
GWHGAZTO071003, GWHGAZTO079849, GWHGAZTO019370

MapMan bin: Coenzyme metabolism > iron-sulfur cluster assembly machinery > cytosolic CIA system > assembly phase
Identifier: 7.11.3.1
Parent bin: Coenzyme metabolism > iron-sulfur cluster assembly machinery > cytosolic CIA system
Child terms with annotated genes: Coenzyme metabolism > iron-sulfur cluster assembly machinery > cytosolic CIA system > assembly phase > electron donor complex (5); Coenzyme metabolism > iron-sulfur cluster assembly machinery > cytosolic CIA system > assembly phase > scaffold protein (NBP35) (3)
